Complex: Predicted complex C5orf22-FOXE3-NOBOX-WBP11
Organism: Homo sapiens
Complex Portal accession: CPX-17805

Components:
- NOBOX (Homeobox protein NOBOX, UniProt O60393)
- FOXE3 (Forkhead box protein E3, UniProt Q13461)
- C5orf22 (UPF0489 protein C5orf22, UniProt Q49AR2)
- WBP11 (WW domain-binding protein 11, UniProt Q9Y2W2)

hu.MAP: huMAP3_14290.1
Evidence: machine learning method evidence used in automatic assertion (ECO:0008004)